Glutathione metabolism in Empedobacter brevis NBRC 14943 = ATCC 43319

Class: Sulfur metabolism. Proteins placed by automatic annotation (unreviewed entries).

Member: glutathione gamma-glutamate hydrolase (EC 3.4.19.13); gamma-glutamyltransferase (EC 2.3.2.2). Genes: ggt (EB1_07440, A0A511NDQ9)
  glutathione + H2O = L-cysteinylglycine + L-glutamate [RHEA:28807]
  an N-terminal (5-L-glutamyl)-[peptide] + an alpha-amino acid = 5-L-glutamyl amino acid + an N-terminal L-alpha-aminoacyl-[peptide] [RHEA:23904]
  an S-substituted glutathione + H2O = an S-substituted L-cysteinylglycine + L-glutamate [RHEA:59468]
